Molybdopterin biosynthesis in Pangasianodon hypophthalmus

Class: Cofactor biosynthesis. Proteins placed by automatic annotation (unreviewed entries).

Member: molybdopterin synthase (EC 2.8.1.12). Genes: MOCS2 (PHYPO_G00084070, A0A5N5LME4)
  2 [molybdopterin-synthase sulfur-carrier protein]-C-terminal-Gly-aminoethanethioate + cyclic pyranopterin phosphate + H2O = molybdopterin + 2 [molybdopterin-synthase sulfur-carrier protein]-C-terminal Gly-Gly + 2 H(+) [RHEA:26333]
Member: molybdopterin molybdotransferase (EC 2.10.1.1); molybdopterin adenylyltransferase (EC 2.7.7.75). Genes: PHYPO_G00095550 (A0A5N5LBB3), PHYPO_G00018770 (A0A5N5N4T1)
  adenylyl-molybdopterin + molybdate = Mo-molybdopterin + AMP + H(+) [RHEA:35047]
  molybdopterin + ATP + H(+) = adenylyl-molybdopterin + diphosphate [RHEA:31331]
Member: molybdopterin-synthase adenylyltransferase (EC 2.7.7.80); molybdopterin synthase sulfurtransferase (EC 2.8.1.11). Genes: MOCS3 (PHYPO_G00016230, A0A5N5N6C5)
  [molybdopterin-synthase sulfur-carrier protein]-C-terminal Gly-Gly + ATP + H(+) = [molybdopterin-synthase sulfur-carrier protein]-C-terminal Gly-Gly-AMP + diphosphate [RHEA:43616]
  [molybdopterin-synthase sulfur-carrier protein]-C-terminal Gly-Gly-AMP + S-sulfanyl-L-cysteinyl-[cysteine desulfurase] + AH2 = [molybdopterin-synthase sulfur-carrier protein]-C-terminal-Gly-aminoethanethioate + L-cysteinyl-[cysteine desulfurase] + A + AMP + 2 H(+) [RHEA:48612]
Member: cyclic pyranopterin monophosphate synthase (EC 4.6.1.17); GTP 3',8-cyclase (EC 4.1.99.22). Genes: PHYPO_G00013600 (A0A5N5N3D6)
  (8S)-3',8-cyclo-7,8-dihydroguanosine 5'-triphosphate = cyclic pyranopterin phosphate + diphosphate [RHEA:49580]
  GTP + AH2 + S-adenosyl-L-methionine = (8S)-3',8-cyclo-7,8-dihydroguanosine 5'-triphosphate + 5'-deoxyadenosine + L-methionine + A + H(+) [RHEA:49576]
Other members. Genes: MOCS2 (PHYPO_G00084080, A0A5N5LNY2)
